MapMan bin: External stimuli response > symbiont
Species: Trifolium pratense
Database: MapMan bin assignment (PLAZA 5.0)
Identifier: 26.10
Parent bin: External stimuli response
Child terms with annotated genes: External stimuli response > symbiont > symbiosis signalling pathway (33); External stimuli response > symbiont > arbuscule branching (6); External stimuli response > symbiont > lipid biosynthesis (3); External stimuli response > symbiont > solute transport (2)

External stimuli response > symbiont > symbiosis signalling pathway (33):
TPR.G34062 TPR.G34500 TPR.G34482 TPR.G26211 TPR.G34212 TPR.G25436 TPR.G17266 TPR.G34476 TPR.G2801 TPR.G9931 TPR.G29873 TPR.G6602 TPR.G4488 TPR.G9146 TPR.G24017 TPR.G33007 TPR.G5915 TPR.G14022 TPR.G26977 TPR.G25557 TPR.G8507 TPR.G13398 TPR.G8150 TPR.G36646 TPR.G24394
TPR.G23456 TPR.G18624 TPR.G25025 TPR.G19873 TPR.G17565 TPR.G19309 TPR.G2132 TPR.G38089

External stimuli response > symbiont > arbuscule branching (6):
TPR.G27259 TPR.G9400 TPR.G8575 TPR.G37546 TPR.G4255 TPR.G4061

External stimuli response > symbiont > lipid biosynthesis (3):
- TPR.G31714
- TPR.G19127
- TPR.G4875

External stimuli response > symbiont > solute transport (2):
TPR.G1467, TPR.G37010
